RNA polymerase - Paludibaculum fermentans
KEGG pathway pfer03020
Organism: Paludibaculum fermentans (Prokaryotes > Bacteria > Acidobacteriota > Paludibaculum)
The steps and any description are KEGG's general ones. This genome's genes are matched to them by orthology.
Class: Genetic Information Processing > Transcription

Genes:
rpoB (IRI77_10985): DNA-directed RNA polymerase subunit beta [K03043; EC 2.7.7.6]
rpoC (IRI77_10980): DNA-directed RNA polymerase subunit beta' [K03046; EC 2.7.7.6]
IRI77_26335: DNA-directed RNA polymerase subunit alpha [K03040; EC 2.7.7.6]
rpoZ (IRI77_07045): DNA-directed RNA polymerase subunit omega [K03060; EC 2.7.7.6]
